Pathway: Nitrogen metabolism - Gracilinema caldarium
KEGG pathway scd00910
Organism: Gracilinema caldarium (Prokaryotes > Bacteria > Spirochaetota > Gracilinema)
The steps and any description are KEGG's general ones. This genome's genes are matched to them by orthology.
Class: Metabolism > Energy metabolism

[Reactions]
- Ammonia => L-Glutamine. ATP + L-Glutamate + Ammonia <=> ADP + Orthophosphate + L-Glutamine (R00253, EC 6.3.1.2). Catalysed by glutamine synthetase: Spica_1646.
- L-Glutamate <=> Ammonia. L-Glutamate + NADP+ + H2O <=> 2-Oxoglutarate + Ammonia + NADPH + H+ (R00248, EC 1.4.1.13, 1.4.1.4). Catalysed by glutamate dehydrogenase (NADP+): Spica_0934; glutamate synthase (NADPH) large chain: Spica_1859; glutamate synthase (NADPH) small chain: Spica_0135, Spica_1858.
- L-Glutamine => L-Glutamate. 2 L-Glutamate + NADP+ <=> L-Glutamine + 2-Oxoglutarate + NADPH + H+ (R00114, EC 1.4.1.13). Catalysed by glutamate synthase (NADPH) large chain: Spica_1859; glutamate synthase (NADPH) small chain: Spica_0135, Spica_1858.
- CO2 => HCO3-. HCO3- + H+ <=> CO2 + H2O (R10092, EC 4.2.1.1). Catalysed by carbonic anhydrase: Spica_2258; carbonic anhydrase: Spica_2786.
- Hydroxylamine => Ammonia. Ammonia + NAD+ + H2O <=> Hydroxylamine + NADH + H+ (R00143, EC 1.7.99.1). Catalysed by hydroxylamine reductase: Spica_0028.
